L-citrulline biosynthesis

Organism: Solanum tuberosum
Source: PotatoCyc table of 20230103 (computationally predicted pathway/genome database)

Reactions in order:
1. L-glutamine + H2O => L-glutamate + ammonia + H+ (EC 3.5.1.38, 3.5.1.2; GLUTAMIN-RXN)
   enzyme: glutamin-(asparagin-)ase, encoded by Soltu.DM.01G017170, Soltu.DM.01G024590, Soltu.DM.01G024600, Soltu.DM.01G037990, Soltu.DM.01G038000, Soltu.DM.02G011280, Soltu.DM.02G022090, Soltu.DM.02G029780, Soltu.DM.03G009790, Soltu.DM.03G022630, Soltu.DM.04G018670, Soltu.DM.04G021290, Soltu.DM.05G000870, Soltu.DM.06G003070, Soltu.DM.07G026490, Soltu.DM.08G027880, Soltu.DM.01G050800, Soltu.DM.07G024300, Soltu.DM.09G006770, Soltu.DM.03G034640, Soltu.DM.06G032300, Soltu.DM.01G050780, Soltu.DM.03G032260, Soltu.DM.09G006780, Soltu.DM.09G006790, Soltu.DM.09G027560, Soltu.DM.10G003480, Soltu.DM.11G024380, Soltu.DM.03G029750, Soltu.DM.06G030720, Soltu.DM.12G025850, Soltu.DM.01G010620, Soltu.DM.06G003200, Soltu.DM.06G003320, Soltu.DM.06G003350, Soltu.DM.12G027510
   enzyme: glutaminase, encoded by Soltu.DM.11G022660
2. L-glutamate + ATP => γ-L-glutamyl 5-phosphate + ADP (EC 2.7.2.11; GLUTKIN-RXN)
   enzyme: glutamate 5-kinase, encoded by Soltu.DM.06G007050, Soltu.DM.08G010550, Soltu.DM.08G010560
3. γ-L-glutamyl 5-phosphate + NADPH + H+ => L-glutamate 5-semialdehyde + phosphate + NADP+ (EC 1.2.1.41; GLUTSEMIALDEHYDROG-RXN)
   enzyme: glutamate-5-semialdehyde dehydrogenase, encoded by Soltu.DM.06G007050, Soltu.DM.08G010550, Soltu.DM.08G010560
4. an electron-transfer quinone + L-proline [in] => an electron-transfer quinol + H+ [in] + (S)-1-pyrroline-5-carboxylate [in] (EC 1.5.5.2; RXN-14903; location: inner membrane (sensu Gram-negative Bacteria))
   enzyme: proline dehydrogenase, encoded by Soltu.DM.02G030160, Soltu.DM.02G030170
5. H+ + H2O + (S)-1-pyrroline-5-carboxylate <=> L-glutamate 5-semialdehyde (SPONTPRO-RXN; spontaneous)
6. L-glutamate + L-glutamate 5-semialdehyde => L-ornithine + 2-oxoglutarate (EC 2.6.1.13; ORNITHINE-GLU-AMINOTRANSFERASE-RXN)
   enzyme: Ornithine--oxo-glutarate aminotransferase, encoded by Soltu.DM.08G007450
   follows step 3
7. H2O + L-arginine => urea + L-ornithine (EC 3.5.3.1; ARGINASE-RXN)
   enzyme: arginase, encoded by Soltu.DM.01G031810, Soltu.DM.01G031820
8. L-ornithine + carbamoyl phosphate <=> H+ + L-citrulline + phosphate (EC 2.1.3.3; ORNCARBAMTRANSFER-RXN)
   enzyme: ornithine carbamoyltransferase, encoded by Soltu.DM.04G035700, Soltu.DM.12G005310
   follows step 6

Genes (47): Soltu.DM.01G017170, Soltu.DM.01G024590, Soltu.DM.01G024600, Soltu.DM.01G037990, Soltu.DM.01G038000, Soltu.DM.02G011280, Soltu.DM.02G022090, Soltu.DM.02G029780, Soltu.DM.03G009790, Soltu.DM.03G022630, Soltu.DM.04G018670, Soltu.DM.04G021290, Soltu.DM.05G000870, Soltu.DM.06G003070, Soltu.DM.07G026490, Soltu.DM.08G027880, Soltu.DM.01G050800, Soltu.DM.07G024300, Soltu.DM.09G006770, Soltu.DM.03G034640, Soltu.DM.06G032300, Soltu.DM.11G022660, Soltu.DM.01G050780, Soltu.DM.03G032260, Soltu.DM.09G006780, Soltu.DM.09G006790, Soltu.DM.09G027560, Soltu.DM.10G003480, Soltu.DM.11G024380, Soltu.DM.03G029750, Soltu.DM.06G030720, Soltu.DM.12G025850, Soltu.DM.01G010620, Soltu.DM.06G003200, Soltu.DM.06G003320, Soltu.DM.06G003350, Soltu.DM.12G027510, Soltu.DM.06G007050, Soltu.DM.08G010550, Soltu.DM.08G010560, Soltu.DM.02G030160, Soltu.DM.02G030170, Soltu.DM.08G007450, Soltu.DM.01G031810, Soltu.DM.01G031820, Soltu.DM.04G035700, Soltu.DM.12G005310

Identifier: CITRULBIO-PWY
Pathway class: L-citrulline Biosynthesis
Linked pathways: L-proline -> L-proline biosynthesis I (from L-glutamate); L-glutamine -> L-glutamine biosynthesis I
Evidence in the reference record: computational

Summary (from the reference record of this pathway):
General Information: L-citrulline is a non-standard amino acid that is not normally incorporated into proteins during protein synthesis. The name citrulline was coined in 1930 from Citrullus lanatus var lanatus, the Latin name of the watermelon, from which it was first isolated. Citrulline might be an import metabolite involved in the shuttling of nitrogen between the mitochondrion and chloroplast. The existence of an ornithine-citrulline shuttle has been speculated. This shuttle would allow the safe transport of the toxic metabolite ammonia in the form of amino acids. The ornithine-citrulline shuttle also provides a means for the transport of carbon dioxide from mitochondria to plastids [PMID 16143558]. L-ornithine is an important precursor in the biosynthesis of polyamines. Note on the pathway's relevance in Arabidopsis: To the best of our knowledge, the pathway presented here has not been confirmed although all the steps of which it is composed have enzymes associated to them (experimentally demonstrated or not). For this reason, we have kept this pathway in the database until further evidence proves or disprove its existence. In plants, the conversion of L-glutamate to L-glutamate-5-semialdehyde is catalyzed by a bifunctional enzyme, δ1-pyrroline-5-carboxylate synthetase, that has both γ-glutamyl kinase and γ-glutamyl phosphate reductase activities [PMID 9223347].
